# Vesicle trafficking > post-Golgi trafficking > vesicle tethering > RAB5-RAB7-dependent pathway

Organism: Saccharum spontaneum
Source: MapMan bin assignment (PLAZA 5.0)

Vesicle trafficking > post-Golgi trafficking > vesicle tethering > RAB5-RAB7-dependent pathway > small GTPase (RAB5) (4):
- Sspon.01G0002990-1A
- Sspon.01G0002990-2B
- Sspon.01G0002990-3C
- Sspon.01G0002990-4D

Vesicle trafficking > post-Golgi trafficking > vesicle tethering > RAB5-RAB7-dependent pathway > RAB5 nucleotide exchange factor (VPS9) (6):
Sspon.01G0016740-1A Sspon.01G0016740-1P Sspon.01G0016740-2B Sspon.01G0032380-1A Sspon.01G0032380-2B Sspon.01G0032380-3D

Vesicle trafficking > post-Golgi trafficking > vesicle tethering > RAB5-RAB7-dependent pathway > RAB5 canonical effector (EREX) (4):
Sspon.08G0005170-2B Sspon.08G0005170-3C Sspon.08G0005170-1A Sspon.08G0005170-1P

Vesicle trafficking > post-Golgi trafficking > vesicle tethering > RAB5-RAB7-dependent pathway > RAB5 plant-specific effector (PUF2) (2):
- Sspon.02G0018960-1A
- Sspon.02G0018960-3D

Vesicle trafficking > post-Golgi trafficking > vesicle tethering > RAB5-RAB7-dependent pathway > MON1-CCZ1 RAB7 nucleotide exchange factor complex (7):
Sspon.06G0006180-3C, Sspon.03G0007380-1A, Sspon.06G0006180-4D, Sspon.03G0025640-2C, Sspon.06G0006180-1A, Sspon.03G0007380-2D, Sspon.06G0006180-2B

Identifier: 22.3.4.5
Parent bin: Vesicle trafficking > post-Golgi trafficking > vesicle tethering
Child terms with annotated genes: Vesicle trafficking > post-Golgi trafficking > vesicle tethering > RAB5-RAB7-dependent pathway > small GTPase (RAB5) (4); Vesicle trafficking > post-Golgi trafficking > vesicle tethering > RAB5-RAB7-dependent pathway > RAB5 nucleotide exchange factor (VPS9) (6); Vesicle trafficking > post-Golgi trafficking > vesicle tethering > RAB5-RAB7-dependent pathway > RAB5 canonical effector (EREX) (4); Vesicle trafficking > post-Golgi trafficking > vesicle tethering > RAB5-RAB7-dependent pathway > RAB5 plant-specific effector (PUF2) (2); Vesicle trafficking > post-Golgi trafficking > vesicle tethering > RAB5-RAB7-dependent pathway > MON1-CCZ1 RAB7 nucleotide exchange factor complex (7)
